Biotin biosynthesis in Halobacillus litoralis

Class: Cofactor biosynthesis. Proteins placed by automatic annotation (unreviewed entries).

Sub-pathway: biotin from 7,8-diaminononanoate
Step 2 of 2: biotin synthase (EC 2.8.1.6). Genes: bioB (GLV98_01160, A0A845DXE4)
  (4R,5S)-dethiobiotin + (sulfur carrier)-SH + 2 reduced [2Fe-2S]-[ferredoxin] + 2 S-adenosyl-L-methionine = (sulfur carrier)-H + biotin + 2 5'-deoxyadenosine + 2 L-methionine + 2 oxidized [2Fe-2S]-[ferredoxin] [RHEA:22060]

Not placed at a step:
Member: 8-amino-7-oxononanoate synthase (EC 2.3.1.47). Genes: HLI_01290 (A0A410M896), GLV98_03955 (A0A845E302)
  6-carboxyhexanoyl-[ACP] + L-alanine + H(+) = (8S)-8-amino-7-oxononanoate + holo-[ACP] + CO2 [RHEA:42288]
